Organism: Cucumis sativus L.
Source: MapMan bin assignment (PLAZA 5.0)

Genes assigned to this bin (2):
- CsaV3_1G037380
- CsaV3_5G039520

MapMan bin: RNA processing > RNA 3'-end processing > mRNA polyadenylation > Cleavage and Polyadenylation Specificity Factor (CPSF) complex > component CPSF30/Yth1
Identifier: 16.3.1.2.5
Parent bin: RNA processing > RNA 3'-end processing > mRNA polyadenylation > Cleavage and Polyadenylation Specificity Factor (CPSF) complex
